Organism: Cupriavidus agavae. Proteins placed by automatic annotation (unreviewed entries).

Sub-pathway: L-kynurenine from L-tryptophan
Step 1 of 2: tryptophan 2,3-dioxygenase (EC 1.13.11.11). Genes: kynA (EV147_0406, A0A4Q7S4W7)
  L-tryptophan + O2 = N-formyl-L-kynurenine [RHEA:24536]
Step 2 of 2: arylformamidase (EC 3.5.1.9). Genes: kynB (EV147_0408, A0A4Q7S6D0)
  N-formyl-L-kynurenine + H2O = L-kynurenine + formate + H(+) [RHEA:13009]

Pathway: L-tryptophan degradation via kynurenine pathway (amino-acid degradation) in Cupriavidus agavae.
